Protein translocation > endoplasmic reticulum > co-translational insertion system > SRP (signal recognition particle) complex > component SRP14
Erigeron canadensis, MapMan bin assignment (PLAZA 5.0)

Identifier: 23.3.1.1.4
Parent bin: Protein translocation > endoplasmic reticulum > co-translational insertion system > SRP (signal recognition particle) complex

Genes assigned to this bin (1):
- ECA238G1481
